# Biotin metabolism - Nonlabens sp. MB-3u-79
KEGG pathway nob00780
Organism: Nonlabens sp. MB-3u-79 (Prokaryotes > Bacteria > Bacteroidota > Nonlabens)
The steps and any description are KEGG's general ones. This genome's genes are matched to them by orthology.
Class: Metabolism > Metabolism of cofactors and vitamins

[Biotin biosynthesis, pimeloyl-ACP/CoA => biotin (module M00123, complete in this genome)]
(1) Pimeloyl-[acyl-carrier protein] => 8-Amino-7-oxononanoate. Pimeloyl-[acyl-carrier protein] + L-Alanine <=> 8-Amino-7-oxononanoate + Acyl-carrier protein + CO2 (R10124, EC 2.3.1.47). Catalysed by 8-amino-7-oxononanoate synthase: CW736_05225.
(2) New starting compound: Pimeloyl-CoA => 8-Amino-7-oxononanoate. Pimeloyl-CoA + L-Alanine <=> 8-Amino-7-oxononanoate + CoA + CO2 (R03210, EC 2.3.1.47). Catalysed by 8-amino-7-oxononanoate synthase: CW736_05225.
(3) 8-Amino-7-oxononanoate => 7,8-Diaminononanoate. S-Adenosyl-L-methionine + 8-Amino-7-oxononanoate <=> S-Adenosyl-4-methylthio-2-oxobutanoate + 7,8-Diaminononanoate (R03231, EC 2.6.1.62). Catalysed by adenosylmethionine---8-amino-7-oxononanoate aminotransferase: bioA (CW736_05240).
(4) 7,8-Diaminononanoate => Dethiobiotin. ATP + 7,8-Diaminononanoate + CO2 <=> ADP + Orthophosphate + Dethiobiotin (R03182, EC 6.3.3.3). Catalysed by dethiobiotin synthetase: bioD (CW736_05235).
(5) Dethiobiotin => Biotin. Dethiobiotin + Sulfur donor + 2 S-Adenosyl-L-methionine + 2 e- + 2 H+ <=> Biotin + 2 L-Methionine + 2 5'-Deoxyadenosine (R01078, EC 2.8.1.6). Catalysed by biotin synthase: bioB (CW736_05250).

[Pimeloyl-ACP biosynthesis, BioC-BioH pathway, malonyl-ACP => pimeloyl-ACP (module M00572, partly present)]
(1) Malonyl-[acyl-carrier protein] => Malonyl-[acp] methyl ester. Reaction R09543. No gene is listed for this step.
(2) Malonyl-[acp] methyl ester => 3-Ketoglutaryl-[acp] methyl ester. Malonyl-[acp] methyl ester + Malonyl-[acyl-carrier protein] <=> 3-Ketoglutaryl-[acp] methyl ester + CO2 + Acyl-carrier protein (R10115, EC 2.3.1.179, 2.3.1.41). Catalysed by 3-oxoacyl-[acyl-carrier-protein] synthase I: CW736_10860; 3-oxoacyl-[acyl-carrier-protein] synthase II: fabF (CW736_04910), CW736_05245.
(3) 3-Ketoglutaryl-[acp] methyl ester => 3-Hydroxyglutaryl-[acp] methyl ester. 3-Ketoglutaryl-[acp] methyl ester + NADPH + H+ <=> 3-Hydroxyglutaryl-[acp] methyl ester + NADP+ (R10116, EC 1.1.1.100). Catalysed by 3-oxoacyl-[acyl-carrier protein] reductase: fabG (CW736_10635), CW736_11850, CW736_01850, CW736_12175.
(4) 3-Hydroxyglutaryl-[acp] methyl ester => Enoylglutaryl-[acp] methyl ester. 3-Hydroxyglutaryl-[acp] methyl ester <=> Enoylglutaryl-[acp] methyl ester + H2O (R10117, EC 4.2.1.59). Catalysed by 3-hydroxyacyl-[acyl-carrier-protein] dehydratase: CW736_10870.
(5) Enoylglutaryl-[acp] methyl ester => Glutaryl-[acp] methyl ester. Enoylglutaryl-[acp] methyl ester + NADPH + H+ <=> Glutaryl-[acp] methyl ester + NADP+ (R10118, EC 1.3.1.10). Catalysed by enoyl-[acyl-carrier protein] reductase I: CW736_13865, CW736_13730.
(6) Glutaryl-[acp] methyl ester => 3-Ketopimeloyl-[acp] methyl ester. Glutaryl-[acp] methyl ester + Malonyl-[acyl-carrier protein] <=> 3-Ketopimeloyl-[acp] methyl ester + CO2 + Acyl-carrier protein (R10119, EC 2.3.1.179, 2.3.1.41). Catalysed by 3-oxoacyl-[acyl-carrier-protein] synthase I: CW736_10860; 3-oxoacyl-[acyl-carrier-protein] synthase II: fabF, CW736_05245.
(7) 3-Ketopimeloyl-[acp] methyl ester => 3-Hydroxypimeloyl-[acp] methyl ester. 3-Ketopimeloyl-[acp] methyl ester + NADPH + H+ <=> 3-Hydroxypimeloyl-[acp] methyl ester + NADP+ (R10120, EC 1.1.1.100). Catalysed by 3-oxoacyl-[acyl-carrier protein] reductase: fabG, CW736_11850, CW736_01850, CW736_12175.
(8) 3-Hydroxypimeloyl-[acp] methyl ester => Enoylpimeloyl-[acp] methyl ester. 3-Hydroxypimeloyl-[acp] methyl ester <=> Enoylpimeloyl-[acp] methyl ester + H2O (R10121, EC 4.2.1.59). Catalysed by 3-hydroxyacyl-[acyl-carrier-protein] dehydratase: CW736_10870.
(9) Enoylpimeloyl-[acp] methyl ester => Pimeloyl-[acyl-carrier protein] methyl ester. Enoylpimeloyl-[acp] methyl ester + NADPH + H+ <=> Pimeloyl-[acyl-carrier protein] methyl ester + NADP+ (R10122, EC 1.3.1.10). Catalysed by enoyl-[acyl-carrier protein] reductase I: CW736_13865, CW736_13730.
(10) Pimeloyl-[acyl-carrier protein] methyl ester => Pimeloyl-[acyl-carrier protein]. Reaction R09725. No gene is listed for this step.

[Further reactions]
  8-Amino-7-(carboxyamino)nonanoate => Dethiobiotin. 8-Amino-7-(carboxyamino)nonanoate + ATP <=> Dethiobiotin + ADP + Orthophosphate (R12934, EC 6.3.3.3). Catalysed by dethiobiotin synthetase: bioD.
  Biotin => Biotinyl-5'-AMP. ATP + Biotin <=> Diphosphate + Biotinyl-5'-AMP (R01074, EC 6.3.4.15). Catalysed by BirA family transcriptional regulator, biotin operon repressor / biotin---[acetyl-CoA-carboxylase] ligase: CW736_07220.
  Biotinyl-5'-AMP => Holo-[carboxylase]. Biotinyl-5'-AMP + Apo-[carboxylase] <=> AMP + Holo-[carboxylase] (R05145, EC 6.3.4.15). Catalysed by BirA family transcriptional regulator, biotin operon repressor / biotin---[acetyl-CoA-carboxylase] ligase: CW736_07220.

[Modules complete in this genome]
  Biotin biosynthesis, pimeloyl-ACP/CoA => biotin (M00123)
